UDP-N-acetyl-alpha-D-glucosamine biosynthesis in Porphyra umbilicalis

Class: Nucleotide-sugar biosynthesis. Proteins placed by automatic annotation (unreviewed entries).

Sub-pathway: N-acetyl-alpha-D-glucosamine 1-phosphate from alpha-D-glucosamine 6-phosphate (route I)
Step 1 of 2: glucosamine-phosphate N-acetyltransferase (EC 2.3.1.4). Genes: BU14_0218s0002 (A0A1X6P4Z7)
  D-glucosamine 6-phosphate + acetyl-CoA = N-acetyl-D-glucosamine 6-phosphate + CoA + H(+) [RHEA:10292]
